DNA replication in Dyella japonica A8

Class: Genetic information processing. Proteins placed by automatic annotation (unreviewed entries).

Member: ribonucleoside-diphosphate reductase (EC 1.17.4.1). Genes: HY57_00865 (A0A075JUX6), HY57_00855 (A0A075JVG1)
  a 2'-deoxyribonucleoside 5'-diphosphate + [thioredoxin]-disulfide + H2O = a ribonucleoside 5'-diphosphate + [thioredoxin]-dithiol [RHEA:23252]
